# Efferocytosis - Zerene cesonia (dogface butterfly)
KEGG pathway zce04148
Organism: Zerene cesonia (dogface butterfly) (Eukaryotes > Animals > Insects > Lepidoptera)
Genes are placed on KEGG's reference pathway by orthology. The organism may not use every step.
Class: Cellular Processes > Transport and catabolism

## Interactions and regulation (reference wiring, genes placed by orthology)
  119838234 [ANO4] changes state to Phosphatidylserine.
  119837076 [XKR4_6_7] changes state to Phosphatidylserine.
  ATP8A/119834283 [ATP11] binds CDC50.
  ATP8A/119834283 [ATP11] changes state to Phosphatidylserine.
  Crt binds LRP1.
  LRP1 binds ced-6.
  ced-6 activates RhoL/Mtl/119832712 [RAC1].
  drpr binds ced-6.
  hop phosphorylates rl.
  Dsor1 phosphorylates rl.
  rl indirectly induces expression of SERCA.
  SERCA indirectly inhibits CaMKII.
  CaMKII phosphorylates P38mapk.
  P38mapk phosphorylates MAPk-Ak2.
  Crk activates mbc by binding.
  mbc activates RhoL/Mtl/119832712 [RAC1].
  Ced-12 binds mbc.
  Rab5 binds Vps8 group (Vps8, Vps11, Vps16A, dor, car).
  119831128 [DUSP2S] inhibits rl.
  Vps11 group (Vps11, Vps16A, dor, car, Vps39, lt, 119832296 [VPS41]) binds Rab7.

## Genes
  Caspase1 (119834942): caspase-1-like [K04397; EC 3.4.22.60]
  ICE (119837516): caspase-like [K04397; EC 3.4.22.60]
  Sk2 (119828176): sphingosine kinase 1 [K04718; EC 2.7.1.91]
  iPLA2-VIA (119828291): 85/88 kDa calcium-independent phospholipase A2 [K16343; EC 3.1.1.4]
  119837157: disintegrin and metalloproteinase domain-containing protein 10-like [K06704; EC 3.4.24.81]
  kuz (119840388): disintegrin and metalloproteinase domain-containing protein 10 [K06704; EC 3.4.24.81]
  119840581: uncharacterized protein LOC119840581 [K06704; EC 3.4.24.81]
  119828526: uncharacterized protein LOC119828526 isoform X1 [K08268]
  tgo (119829439): aryl hydrocarbon receptor nuclear translocator homolog isoform X1 [K09097]
  hop (119831978): tyrosine-protein kinase hopscotch-like [K04447; EC 2.7.10.2]
  rl (119835138): mitogen-activated protein kinase 1 [K04371; EC 2.7.11.24]
  Dsor1 (119839600): dual specificity mitogen-activated protein kinase kinase dSOR1 [K04368; EC 2.7.12.2]
  CrebB (119835024): cyclic AMP response element-binding protein B isoform X1 [K05870]
  SERCA (119835299): calcium-transporting ATPase sarcoplasmic/endoplasmic reticulum type isoform X1 [K05853; EC 7.2.2.10]
  CaMKII (119831057): calcium/calmodulin-dependent protein kinase type II alpha chain [K04515; EC 2.7.11.17]
  P38mapk (119829487): mitogen-activated protein kinase p38b-like isoform X1 [K04441; EC 2.7.11.24]
  MAPk-Ak2 (119838215): MAP kinase-activated protein kinase 2 isoform X1 [K04443; EC 2.7.11.1]
  119831128: dual specificity protein phosphatase Mpk3-like isoform X1 [K04459; EC 3.1.3.16, 3.1.3.48]
  119838234: anoctamin-4 isoform X1 [K19499]
  119837076: XK-related protein 6 [K26811]
  ATP8A (119833327): probable phospholipid-transporting ATPase IA [K14802; EC 7.6.2.1]
  119834283: probable phospholipid-transporting ATPase IF [K26934; EC 7.6.2.1]
  CDC50 (119834200): cell cycle control protein 50A [K26935]
  Fak (119837160): focal adhesion kinase 1 [K05725; EC 2.7.10.2]
  Crk (119837563): adapter molecule Crk [K04438]
  Ced-12 (119834220): engulfment and cell motility protein 1 [K12366]
  mbc (119838032): dedicator of cytokinesis protein 1 [K13708]
  RhoL (119830285): ras-like GTP-binding protein RhoL [K04392]
  119832712: ras-related protein Rac1 [K04392]
  Mtl (119839500): ras-related C3 botulinum toxin substrate 1 [K04392]
  Crt (119831383): calreticulin [K08057]
  LRP1 (119837220): prolow-density lipoprotein receptor-related protein 1-like [K04550]
  drpr (119840569): protein draper [K24068]
  ced-6 (119836390): PTB domain-containing adapter protein ced-6 isoform X1 [K23285]
  Rab5 (119832036): ras-related protein Rab-5B [K07888]
  Vps8 (119840652): vacuolar protein sorting-associated protein 8 homolog [K20178]
  Vps11 (119840287): vacuolar protein sorting-associated protein 11 homolog [K20179]
  Vps16A (119838541): vacuolar protein sorting-associated protein 16 homolog [K20180]
  dor (119832194): vacuolar protein sorting-associated protein 18 homolog isoform X1 [K20181]
  car (119834851): vacuolar protein sorting-associated protein 33A [K20182]
  119828565: ras-related protein Rab-14 [K07881]
  119839893: ras-related protein Rab-14 [K07881]
  Vps39 (119832749): vam6/Vps39-like protein [K20183]
  119832296: vacuolar protein sorting-associated protein 41 homolog [K20184]
  lt (119832394): vacuolar protein sorting-associated protein 41 homolog [K20184]
  Rab7 (119830075): ras-related protein Rab-7a [K07897; EC 3.6.5.2]
  arg (119830531): arginase-1 [K01476; EC 3.5.3.1]
  119835951: ornithine decarboxylase 1-like [K01581; EC 4.1.1.17]
  119837176: ornithine decarboxylase 2-like [K01581; EC 4.1.1.17]
  whd (119835450): carnitine O-palmitoyltransferase 1, liver isoform [K08765; EC 2.3.1.21]
  119829351: cytochrome b-c1 complex subunit Rieske, mitochondrial-like [K00411; EC 7.1.1.8]
  119831237: cytochrome b-c1 complex subunit Rieske, mitochondrial-like isoform X1 [K00411; EC 7.1.1.8]
  exd (119829920): homeobox protein extradenticle isoform X1 [K09355]
  119828212: lipase 3-like [K01052; EC 3.1.1.13]
  119828213: uncharacterized protein LOC119828213 [K01052; EC 3.1.1.13]
  119830206: lipase 3-like [K01052; EC 3.1.1.13]
  119830504: lipase 1-like [K01052; EC 3.1.1.13]
  119830507: lipase 1-like [K01052; EC 3.1.1.13]
  119830707: lipase 1-like [K01052; EC 3.1.1.13]
  119831218: lipase 3-like [K01052; EC 3.1.1.13]
  119831889: lipase 3-like [K01052; EC 3.1.1.13]
  119837476: gastric triacylglycerol lipase-like [K01052; EC 3.1.1.13]
  119838359: lipase 3-like [K01052; EC 3.1.1.13]
  119839726: phospholipase A2 group XV-like [K06129; EC 3.1.1.5]
  Glut1 (119835826): glucose transporter type 1 isoform X1 [K07299]
  119839261: solute carrier family 2, facilitated glucose transporter member 1-like [K07299]
  119839504: glucose transporter type 1-like isoform X1 [K07299]
  csw (119833218): tyrosine-protein phosphatase corkscrew-like [K07293; EC 3.1.3.48]
  119835841: tyrosine-protein phosphatase non-receptor type 11-like isoform X1 [K07293; EC 3.1.3.48]
